# Cell division > meiotic recombination > meiotic double strand break initiation > meiotic topoisomerase-VI complex > component b/MTOP6b

Organism: Glycine max
Source: MapMan bin assignment (MapMan store resource 533)

Genes assigned to this bin (2):
- LOC100790078 (type 2 DNA topoisomerase 6 subunit B-like)
- glyma.02g035500

Identifier: 13.3.2.1.2
Parent bin: Cell division > meiotic recombination > meiotic double strand break initiation > meiotic topoisomerase-VI complex
